Pathway: Glycerophospholipid metabolism - Candidatus Nucleicultrix amoebiphila
KEGG pathway naf00564
Organism: Candidatus Nucleicultrix amoebiphila (Prokaryotes > Bacteria > Alphaproteobacteria > Nucleicultrix)
Genes are placed on KEGG's reference pathway by orthology. The organism may not use every step.
Class: Metabolism > Lipid metabolism

[Phosphatidylethanolamine (PE) biosynthesis, PA => PS => PE (module M00093, partly present)]
(1) Phosphatidate => CDP-diacylglycerol. CTP + Phosphatidate <=> Diphosphate + CDP-diacylglycerol (R01799, EC 2.7.7.41). Catalysed by phosphatidate cytidylyltransferase: GQ61_07745.
(2) CDP-diacylglycerol => Phosphatidylserine. Reaction R01800. No gene is listed for this step.
(3) Phosphatidylserine => Phosphatidylethanolamine. Phosphatidylserine <=> Phosphatidylethanolamine + CO2 (R02055, EC 4.1.1.65). Catalysed by phosphatidylserine decarboxylase: GQ61_07670.

[Further reactions]
sn-Glycero-3-phosphocholine => sn-Glycerol 3-phosphate + Choline. sn-Glycero-3-phosphocholine + H2O <=> Choline + sn-Glycerol 3-phosphate (R01030, EC 3.1.4.46). Catalysed by glycerophosphoryl diester phosphodiesterase: GQ61_07505.
sn-Glycerol 3-phosphate <=> Glycerone phosphate. sn-Glycerol 3-phosphate + NAD+ <=> Glycerone phosphate + NADH + H+ (R00842, EC 1.1.1.94). Catalysed by glycerol-3-phosphate dehydrogenase (NAD(P)+): GQ61_03225.
sn-Glycerol 3-phosphate <=> Glycerone phosphate. sn-Glycerol 3-phosphate + NADP+ <=> Glycerone phosphate + NADPH + H+ (R00844, EC 1.1.1.94). Catalysed by glycerol-3-phosphate dehydrogenase (NAD(P)+): GQ61_03225.
sn-Glycerol 3-phosphate => 1-Acyl-sn-glycerol 3-phosphate. Acyl phosphate + sn-Glycerol 3-phosphate <=> 1-Acyl-sn-glycerol 3-phosphate + Orthophosphate (R12241, EC 2.3.1.275). Catalysed by acyl phosphate:glycerol-3-phosphate acyltransferase: GQ61_08430.
sn-Glycero-3-phosphoethanolamine => Ethanolamine + sn-Glycerol 3-phosphate. sn-Glycero-3-phosphoethanolamine + H2O <=> Ethanolamine + sn-Glycerol 3-phosphate (R01470, EC 3.1.4.46). Catalysed by glycerophosphoryl diester phosphodiesterase: GQ61_07505.
CDP-diacylglycerol => Phosphatidylglycerophosphate. CDP-diacylglycerol + sn-Glycerol 3-phosphate <=> CMP + Phosphatidylglycerophosphate (R01801, EC 2.7.8.5). Catalysed by CDP-diacylglycerol---glycerol-3-phosphate 3-phosphatidyltransferase: GQ61_02595.
CDP-diacylglycerol + Phosphatidylglycerol => Cardiolipin. Phosphatidylglycerol + CDP-diacylglycerol <=> Cardiolipin + CMP (R02030, EC 2.7.8.41). Catalysed by cardiolipin synthase (CMP-forming): GQ61_08385.

[Other genes on the map]
GQ61_02870: hypothetical protein [K01048; EC 3.1.1.5]
